Homologous recombination - Cobetia sp. AM6
KEGG pathway cobe03440
Organism: Cobetia sp. AM6 (Prokaryotes > Bacteria > other Gammaproteobacteria > Cobetia)
The steps and any description are KEGG's general ones. This genome's genes are matched to them by orthology.
Class: Genetic Information Processing > Replication and repair

## Genes
* recJ (CLAM6_32150): single-stranded-DNA-specific exonuclease [K07462; EC 3.1.-.-]
* CLAM6_33240: hypothetical protein [K03111]
* recF (CLAM6_00030): DNA replication and repair protein RecF [K03629]
* recO (CLAM6_09290): DNA repair protein RecO [K03584]
* recR (CLAM6_28080): recombination protein RecR [K06187]
* recA (CLAM6_30970): protein RecA [K03553]
* CLAM6_02340: DNA polymerase I [K02335; EC 2.7.7.7]
* ruvA (CLAM6_16860): Holliday junction ATP-dependent DNA helicase RuvA [K03550]
* ruvB (CLAM6_16870): Holliday junction ATP-dependent DNA helicase RuvB [K03551; EC 5.6.2.4]
* ruvC (CLAM6_16850): crossover junction endodeoxyribonuclease RuvC [K01159; EC 3.1.21.10]
* recG (CLAM6_34320): ATP-dependent DNA helicase RecG [K03655; EC 5.6.2.4]
* recB (CLAM6_04880): RecBCD enzyme subunit RecB [K03582; EC 3.1.11.5]
* recC (CLAM6_04870): RecBCD enzyme subunit RecC [K03583; EC 3.1.11.5]
* recD (CLAM6_04890): RecBCD enzyme subunit RecD [K03581; EC 3.1.11.5]
* dnaE (CLAM6_31450): DNA polymerase III subunit alpha [K02337; EC 2.7.7.7]
* dnaN (CLAM6_00020): DNA polymerase III subunit beta [K02338; EC 2.7.7.7]
* CLAM6_28100: hypothetical protein [K02343; EC 2.7.7.7]
* holA (CLAM6_06030): DNA polymerase III subunit delta [K02340; EC 2.7.7.7]
* holB (CLAM6_08980): DNA polymerase III subunit delta' [K02341; EC 2.7.7.7]
* CLAM6_15710: DNA polymerase III subunit epsilon [K02342; EC 2.7.7.7]
* CLAM6_29750: 3'-5' exonuclease [K02342; EC 2.7.7.7]
* holC (CLAM6_02920): DNA polymerase III subunit chi [K02339; EC 2.7.7.7]
* priA (CLAM6_31170): primosomal protein N' [K04066; EC 5.6.2.4]
